Glycolysis in Snodgrassella alvi wkB2

Genome GCF_000600005.1 (Betaproteobacteria); 7 of 18 orthologous groups present.

- Pgi, Glucose-6-phosphate isomerase (COG0166; EC 5.3.1.9): SALWKB2_RS10915 (WP_025331710.1, 553 aa)
- Fba, Fructose bisphosphate aldolase, class II (COG0191; EC 4.1.2.13): SALWKB2_RS09870 (WP_025331513.1, 354 aa)
- TpiA, Triosephosphate isomerase (COG0149; EC 5.3.1.1): SALWKB2_RS09585 (WP_025331459.1, 251 aa)
- GapA, Glyceraldehyde-3-phosphate dehydrogenase (COG0057; EC 1.2.1.12): SALWKB2_RS01155 (WP_025329870.1, 342 aa)
- Pgk, 3-phosphoglycerate kinase (COG0126; EC 2.7.2.3): SALWKB2_RS01810 (WP_025329981.1, 391 aa)
- GpmI, Phosphoglycerate mutase, BPG-independent (COG0696; EC 5.4.2.12): SALWKB2_RS05330 (WP_025330646.1, 507 aa)
- Eno, Enolase (COG0148; EC 4.2.1.11): SALWKB2_RS07115 (WP_025330984.1, 427 aa)
Not found in this genome: Glk (COG0837), Hxk (COG5026), OxdD (COG2140), PfkA (COG0205), RbsK (COG0524), Pfk2 (COG4809), Fba1 (COG3588), FbaB (COG1830), GpmA (COG0588), ApgM (COG3635), PykF (COG0469)
